L-asparagine biosynthesis in Serratia oryzae

Class: Amino-acid biosynthesis. Proteins placed by automatic annotation (unreviewed entries).

Sub-pathway: L-asparagine from L-aspartate (ammonia route)
Step 1 of 1: aspartate--ammonia ligase (EC 6.3.1.1). Genes: asnA (BMI79_19345, A0A1S8CFY6)
  L-aspartate + NH4(+) + ATP = L-asparagine + AMP + diphosphate + H(+) [RHEA:11372]
